A KEGG organism pathway
Organism: Halalkalibacterium halodurans (Prokaryotes > Bacteria > Bacilli > Halalkalibacterium)
Genes are placed on KEGG's reference pathway by orthology. The organism may not use every step.

## Interactions and regulation (reference wiring, genes placed by orthology)
beta-Lactam antibiotics inhibits ponA, pdpF, pbpF and BH0713 [abcA].

## Genes
BH0675: beta-hexosamidase A precursor [K01207; EC 3.2.1.52]
BH0713: ABC transporter (ATP-binding protein) [K18104; EC 7.6.2.2]
ponA (BH1702): penicillin-binding proteins 1A/1B [K05366; EC 2.4.99.28, 3.4.16.4]
pdpF (BH3229): penicillin-binding protein 1A [K03693]
pbpF (BH1201): penicillin-binding protein 1A (germination) [K12555; EC 2.4.99.28, 3.4.16.4]

The pathway described above: beta-Lactam resistance - Halalkalibacterium halodurans
KEGG pathway bha01501
Class: Human Diseases > Drug resistance: antimicrobial

The beta-lactam antibiotics are the most widely used group of antibiotics, which exert their effect by interfering with the structural crosslinking of peptidoglycans in bacterial cell walls. Over the past decades, a rapid increase in the number of beta-lactam-resistant clinical isolates is observed. Bacterial resistance to beta-lactam antibiotics can be achieved by any of the following strategies: producing inactivating enzymes called beta-lactamases, altering the beta-lactam targets of penicillin-binding proteins (PBPs), reducing transport of beta-lactams into the periplasmic space via changes in porins, and using the mechanisms for exclusion of beta-lactams by way of efflux pumps. Resistance may result from intrinsic properties of organisms, through gene mutations, and through plasmid- and transposon-specified genes.

## Related pathways
Peptidoglycan biosynthesis
